Vesicle trafficking > endocytic trafficking > ESCRT-mediated sorting > ESCRT-III complex
Selaginella moellendorffii, MapMan bin assignment (PLAZA 5.0)

Identifier: 22.4.1.3
Parent bin: Vesicle trafficking > endocytic trafficking > ESCRT-mediated sorting
Child terms with annotated genes: Vesicle trafficking > endocytic trafficking > ESCRT-mediated sorting > ESCRT-III complex > component VPS20 (1); Vesicle trafficking > endocytic trafficking > ESCRT-mediated sorting > ESCRT-III complex > component VPS2/CHMP2 (3); Vesicle trafficking > endocytic trafficking > ESCRT-mediated sorting > ESCRT-III complex > component VPS24 (1); Vesicle trafficking > endocytic trafficking > ESCRT-mediated sorting > ESCRT-III complex > associated component VPS46/CHMP1 (2); Vesicle trafficking > endocytic trafficking > ESCRT-mediated sorting > ESCRT-III complex > associated component VPS60 (1); Vesicle trafficking > endocytic trafficking > ESCRT-mediated sorting > ESCRT-III complex > associated component FREE1 (1)

Vesicle trafficking > endocytic trafficking > ESCRT-mediated sorting > ESCRT-III complex > component VPS20 (1):
SMO232G0091

Vesicle trafficking > endocytic trafficking > ESCRT-mediated sorting > ESCRT-III complex > component VPS2/CHMP2 (3):
- SMO356G0711
- SMO169G0060
- SMO137G0389

Vesicle trafficking > endocytic trafficking > ESCRT-mediated sorting > ESCRT-III complex > component VPS24 (1):
SMO367G0787

Vesicle trafficking > endocytic trafficking > ESCRT-mediated sorting > ESCRT-III complex > associated component VPS46/CHMP1 (2):
SMO169G0308, SMO351G0609

Vesicle trafficking > endocytic trafficking > ESCRT-mediated sorting > ESCRT-III complex > associated component VPS60 (1):
- SMO118G0011

Vesicle trafficking > endocytic trafficking > ESCRT-mediated sorting > ESCRT-III complex > associated component FREE1 (1):
- SMO358G0360
